A KEGG organism pathway
Organism: Planococcus kocurii (Prokaryotes > Bacteria > Bacilli > Planococcus)
Projected from a reference pathway through KEGG orthologs, so not all of it need apply to this organism.

## Reactions
- 1-Acyl-sn-glycerol 3-phosphate => Phosphatidate. Phosphatidate + CoA <=> 1-Acyl-sn-glycerol 3-phosphate + Acyl-CoA (R02241, EC 2.3.1.51). Catalysed by 1-acyl-sn-glycerol-3-phosphate acyltransferase: AUO94_06715, AUO94_07820.
- Glycerol => sn-Glycerol 3-phosphate. ATP + Glycerol <=> ADP + sn-Glycerol 3-phosphate (R00847, EC 2.7.1.30). Catalysed by glycerol kinase: glpK (AUO94_04515).
- Acyl phosphate + sn-Glycerol 3-phosphate => 1-Acyl-sn-glycerol 3-phosphate. Acyl phosphate + sn-Glycerol 3-phosphate <=> 1-Acyl-sn-glycerol 3-phosphate + Orthophosphate (R12241, EC 2.3.1.275). Catalysed by acyl phosphate:glycerol-3-phosphate acyltransferase: AUO94_09075, AUO94_02990, AUO94_03190.
- 1,2-Diacyl-sn-glycerol => Phosphatidate. ATP + 1,2-Diacyl-sn-glycerol <=> ADP + Phosphatidate (R02240, EC 2.7.1.107). Catalysed by diacylglycerol kinase (ATP): AUO94_12480, AUO94_10825, AUO94_14560.
- Diglucosyldiacylglycerol => Glycerophosphoglycoglycerolipid. Phosphatidylglycerol + Diglucosyldiacylglycerol <=> 1,2-Diacyl-sn-glycerol + Glycerophosphoglycoglycerolipid (R05081, EC 2.7.8.20). Catalysed by lipoteichoic acid synthase: AUO94_13250, AUO94_12960, AUO94_09465.
- Digalactosyl-diacylglycerol => 1,2-Diacyl-3-beta-D-galactosyl-sn-glycerol. Digalactosyl-diacylglycerol + H2O <=> 1,2-Diacyl-3-beta-D-galactosyl-sn-glycerol + D-Galactose (R04470, EC 3.2.1.22). Catalysed by alpha-galactosidase: AUO94_13745.
- alpha-Kojibiosyldiacylglycerol => Glycerophosphoglycoglycerolipid. Phosphatidylglycerol + alpha-Kojibiosyldiacylglycerol <=> 1,2-Diacyl-sn-glycerol + Glycerophosphoglycoglycerolipid (R10849, EC 2.7.8.20). Catalysed by lipoteichoic acid synthase: AUO94_13250, AUO94_12960, AUO94_09465.
- D-Glyceraldehyde <=> D-Glycerate. D-Glyceraldehyde + NAD+ + H2O <=> D-Glycerate + NADH + H+ (R01752, EC 1.2.1.3). Catalysed by aldehyde dehydrogenase (NAD+): AUO94_12670, AUO94_05305.
- D-Glycerate => 2-Phospho-D-glycerate. D-Glycerate + ATP <=> 2-Phospho-D-glycerate + ADP (R08572, EC 2.7.1.165). Catalysed by glycerate 2-kinase: AUO94_13300.
- Acyl-[acyl-carrier protein] => Acyl phosphate. Acyl-[acyl-carrier protein] + Orthophosphate <=> Acyl phosphate + Acyl-carrier protein (R12240, EC 2.3.1.274). Catalysed by phosphate acyltransferase: AUO94_06095.

This pathway is Glycerolipid metabolism - Planococcus kocurii.
KEGG pathway pku00561
Class: Metabolism > Lipid metabolism
